Pathway: Biosynthesis of unsaturated fatty acids - Cryptotermes secundus (drywood termite)
KEGG pathway csec01040
Organism: Cryptotermes secundus (drywood termite) (Eukaryotes > Animals > Insects > other Insecta)
The steps and any description are KEGG's general ones. This genome's genes are matched to them by orthology.
Class: Metabolism > Lipid metabolism

[beta-Oxidation, peroxisome, VLCFA (module M00861, partly present)]
(1) (6Z,9Z,12Z,15Z,18Z,21Z)-Tetracosahexaenoyl-CoA => (2E,6Z,9Z,12Z,15Z,18Z,21Z)-Tetracosaheptaenoyl-CoA. Reaction R07934. No gene is listed for this step.
(2) (2E,6Z,9Z,12Z,15Z,18Z,21Z)-Tetracosaheptaenoyl-CoA => (3R,6Z,9Z,12Z,15Z,18Z,21Z)-3-Hydroxytetracosahexaenoyl-CoA. (3R,6Z,9Z,12Z,15Z,18Z,21Z)-3-Hydroxytetracosahexaenoyl-CoA <=> (2E,6Z,9Z,12Z,15Z,18Z,21Z)-Tetracosaheptaenoyl-CoA + H2O (R07935, EC 4.2.1.119). Catalysed by (3R)-3-hydroxyacyl-CoA dehydrogenase / 3a,7a,12a-trihydroxy-5b-cholest-24-enoyl-CoA hydratase / enoyl-CoA hydratase 2: Mfe2 (111873091).
(3) (3R,6Z,9Z,12Z,15Z,18Z,21Z)-3-Hydroxytetracosahexaenoyl-CoA => (6Z,9Z,12Z,15Z,18Z,21Z)-3-Oxotetracosahexaenoyl-CoA. (3R,6Z,9Z,12Z,15Z,18Z,21Z)-3-Hydroxytetracosahexaenoyl-CoA + NAD+ <=> (6Z,9Z,12Z,15Z,18Z,21Z)-3-Oxotetracosahexaenoyl-CoA + NADH + H+ (R07936, EC 1.1.1.-). Catalysed by (3R)-3-hydroxyacyl-CoA dehydrogenase / 3a,7a,12a-trihydroxy-5b-cholest-24-enoyl-CoA hydratase / enoyl-CoA hydratase 2: Mfe2.
(4) (6Z,9Z,12Z,15Z,18Z,21Z)-3-Oxotetracosahexaenoyl-CoA => (4Z,7Z,10Z,13Z,16Z,19Z)-Docosahexaenoyl-CoA. (4Z,7Z,10Z,13Z,16Z,19Z)-Docosahexaenoyl-CoA + Acetyl-CoA <=> CoA + (6Z,9Z,12Z,15Z,18Z,21Z)-3-Oxotetracosahexaenoyl-CoA (R07937, EC 2.3.1.176). Catalysed by sterol carrier protein 2: 111872626.
(5) New starting compound: (6Z,9Z,12Z,15Z,18Z)-Tetracosapentaenoyl-CoA => (2E,6Z,9Z,12Z,15Z,18Z)-Tetracosahexaenoyl-CoA. Reaction R07950. No gene is listed for this step.
(6) (2E,6Z,9Z,12Z,15Z,18Z)-Tetracosahexaenoyl-CoA => (3R,6Z,9Z,12Z,15Z,18Z)-3-Hydroxytetracosapentaenoyl-CoA. (3R,6Z,9Z,12Z,15Z,18Z)-3-Hydroxytetracosapentaenoyl-CoA <=> (2E,6Z,9Z,12Z,15Z,18Z)-Tetracosahexaenoyl-CoA + H2O (R07951, EC 4.2.1.119). Catalysed by (3R)-3-hydroxyacyl-CoA dehydrogenase / 3a,7a,12a-trihydroxy-5b-cholest-24-enoyl-CoA hydratase / enoyl-CoA hydratase 2: Mfe2.
(7) (3R,6Z,9Z,12Z,15Z,18Z)-3-Hydroxytetracosapentaenoyl-CoA => (6Z,9Z,12Z,15Z,18Z)-3-Oxotetracosapentaenoyl-CoA. (3R,6Z,9Z,12Z,15Z,18Z)-3-Hydroxytetracosapentaenoyl-CoA + NAD+ <=> (6Z,9Z,12Z,15Z,18Z)-3-Oxotetracosapentaenoyl-CoA + NADH + H+ (R07952, EC 1.1.1.-). Catalysed by (3R)-3-hydroxyacyl-CoA dehydrogenase / 3a,7a,12a-trihydroxy-5b-cholest-24-enoyl-CoA hydratase / enoyl-CoA hydratase 2: Mfe2.
(8) (6Z,9Z,12Z,15Z,18Z)-3-Oxotetracosapentaenoyl-CoA => (4Z,7Z,10Z,13Z,16Z)-Docosapentaenoyl-CoA. (4Z,7Z,10Z,13Z,16Z)-Docosapentaenoyl-CoA + Acetyl-CoA <=> CoA + (6Z,9Z,12Z,15Z,18Z)-3-Oxotetracosapentaenoyl-CoA (R07953, EC 2.3.1.176). Catalysed by sterol carrier protein 2: 111872626.

[Further reactions]
- Palmitoyl-CoA => 3-Oxostearoyl-CoA + CO2 + CoA. Malonyl-CoA + Palmitoyl-CoA <=> 3-Oxostearoyl-CoA + CoA + CO2 (R07758, EC 2.3.1.199). Catalysed by elongation of very long chain fatty acids protein 6: Baldspot (111869303).
- 3-Oxostearoyl-CoA + NADPH + H+ => NADP+ + 3-Hydroxyoctadecanoyl-CoA. 3-Oxostearoyl-CoA + NADPH + H+ <=> 3-Hydroxyoctadecanoyl-CoA + NADP+ (R07759, EC 1.1.1.330). Catalysed by 17beta-estradiol 17-dehydrogenase / very-long-chain 3-oxoacyl-CoA reductase: spidey (111871100).
- 3-Hydroxyoctadecanoyl-CoA => (2E)-Octadecenoyl-CoA. 3-Hydroxyoctadecanoyl-CoA <=> (2E)-Octadecenoyl-CoA + H2O (R07760, EC 4.2.1.134). Catalysed by very-long-chain (3R)-3-hydroxyacyl-CoA dehydratase: Hacd2 (111863850), Hacd1 (111867840).
- NADPH + H+ + (2E)-Octadecenoyl-CoA => Stearoyl-CoA. (2E)-Octadecenoyl-CoA + NADPH + H+ <=> Stearoyl-CoA + NADP+ (R07761, EC 1.3.1.93). Catalysed by very-long-chain enoyl-CoA reductase: Sc2 (111863541).
- Stearoyl-CoA => Oleoyl-CoA. Stearoyl-CoA + 2 Ferrocytochrome b5 + Oxygen + 2 H+ <=> Oleoyl-CoA + 2 Ferricytochrome b5 + 2 H2O (R02222, EC 1.14.19.1). Catalysed by stearoyl-CoA desaturase (Delta-9 desaturase): 111868123, 111869928, 111869929, 111869940, 111870620, 111872792, 111872793, 111872818, 111872819, 111875524.
- Palmitoyl-CoA => Palmitoleoyl-CoA. Palmitoyl-CoA + 2 Ferrocytochrome b5 + Oxygen + 2 H+ <=> Palmitoleoyl-CoA + 2 Ferricytochrome b5 + 2 H2O (R12173, EC 1.14.19.1). Catalysed by stearoyl-CoA desaturase (Delta-9 desaturase): 111868123, 111869928, 111869929, 111869940, 111870620, 111872792, 111872793, 111872818, 111872819, 111875524.

[Other genes on the map]
- 111870930: elongation of very long chain fatty acids protein 4 [K10249; EC 2.3.1.199]
- 111862520: elongation of very long chain fatty acids protein AAEL008004 [K10250; EC 2.3.1.199]
- 111865041: elongation of very long chain fatty acids protein AAEL008004 [K10250; EC 2.3.1.199]
- Elovl7 (111865051): elongation of very long chain fatty acids protein AAEL008004 isoform X1 [K10250; EC 2.3.1.199]
- 111870250: elongation of very long chain fatty acids protein AAEL008004 [K10250; EC 2.3.1.199]
- 111870259: elongation of very long chain fatty acids protein AAEL008004 [K10250; EC 2.3.1.199]
- 111872368: elongation of very long chain fatty acids protein AAEL008004-like [K10250; EC 2.3.1.199]
- 111862203: peroxisomal acyl-coenzyme
- 111873467: peroxisomal acyl-coenzyme
- 111874345: probable peroxisomal acyl-coenzyme
- 111874346: probable peroxisomal acyl-coenzyme

[Modules complete in this genome]
- Fatty acid elongation in endoplasmic reticulum (M00415)
